Protoporphyrin-IX biosynthesis in Halorhodospira halophila SL1

Class: Porphyrin-containing compound metabolism. Proteins placed by automatic annotation (unreviewed entries).

Sub-pathway: coproporphyrinogen-III from 5-aminolevulinate
Step 1 of 4: porphobilinogen synthase (EC 4.2.1.24). Genes: Hhal_1051 (A1WVW5)
  2 5-aminolevulinate = porphobilinogen + 2 H2O + H(+) [RHEA:24064]
Step 3 of 4: uroporphyrinogen-III synthase (EC 4.2.1.75). Genes: Hhal_1026 (A1WVU0)
  hydroxymethylbilane = uroporphyrinogen III + H2O [RHEA:18965]

Sub-pathway: protoporphyrinogen-IX from coproporphyrinogen-III (AdoMet route)
Step 1 of 1: coproporphyrinogen dehydrogenase (EC 1.3.98.3). Genes: Hhal_0019 (A1WT02)
  coproporphyrinogen III + 2 S-adenosyl-L-methionine = protoporphyrinogen IX + 2 5'-deoxyadenosine + 2 L-methionine + 2 CO2 [RHEA:15425]

Sub-pathway: protoporphyrinogen-IX from coproporphyrinogen-III (O2 route)
Step 1 of 1: coproporphyrinogen oxidase (EC 1.3.3.3). Genes: hemF (Hhal_2320, A1WZH1)
  coproporphyrinogen III + O2 + 2 H(+) = protoporphyrinogen IX + 2 CO2 + 2 H2O [RHEA:18257]

Sub-pathway: protoporphyrin-IX from protoporphyrinogen-IX
Step 1 of 1. Genes: Hhal_0881 (A1WVE5)
  protoporphyrinogen IX + 3 A = protoporphyrin IX + 3 AH2 [RHEA:62000]
